Organism: Oharaeibacter diazotrophicus. Proteins placed by automatic annotation (unreviewed entries).

Sub-pathway: isocitrate from oxaloacetate
Step 1 of 2: citrate synthase (unknown stereospecificity) (EC 2.3.3.16); citrate (Si)-synthase (EC 2.3.3.1). Genes: EDD54_1381 (A0A4R6RNT4)
  oxaloacetate + acetyl-CoA + H2O = citrate + CoA + H(+) [RHEA:16845]
Step 2 of 2: aconitate hydratase (EC 4.2.1.3); 2-methylisocitrate dehydratase (EC 4.2.1.99). Genes: EDD54_2972 (A0A4R6RE56)
  citrate = D-threo-isocitrate [RHEA:10336]
  (2S,3R)-3-hydroxybutane-1,2,3-tricarboxylate = 2-methyl-cis-aconitate + H2O [RHEA:17941]

Sub-pathway: succinate from succinyl-CoA (ligase route)
Step 1 of 1: succinate--CoA ligase (ADP-forming) (EC 6.2.1.5); succinate--CoA ligase (GDP-forming) (EC 6.2.1.4). Genes: sucD (EDD54_4238, A0A4R6R8R9), sucD (EDD54_0833, A0A4V3CWM6)
  succinate + ATP + CoA = succinyl-CoA + ADP + phosphate [RHEA:17661]
  GTP + succinate + CoA = succinyl-CoA + GDP + phosphate [RHEA:22120]
Step 1 of 1: succinate--CoA ligase (ADP-forming) (EC 6.2.1.5); succinate--CoA ligase (GDP-forming) (EC 6.2.1.4); malate--CoA ligase (EC 6.2.1.9). Genes: sucC (EDD54_4240, A0A4R6R7T8), sucC (EDD54_0832, A0A4R6RLV0)
  succinate + ATP + CoA = succinyl-CoA + ADP + phosphate [RHEA:17661]
  GTP + succinate + CoA = succinyl-CoA + GDP + phosphate [RHEA:22120]
  (S)-malate + ATP + CoA = (S)-malyl-CoA + ADP + phosphate [RHEA:26193]

Sub-pathway: fumarate from succinate (eukaryal route)
Step 1 of 1: succinate dehydrogenase (EC 1.3.5.1). Genes: EDD54_4204 (A0A4R6R7J9)
  a quinone + succinate = fumarate + a quinol [RHEA:40523]

Sub-pathway: (S)-malate from fumarate
Step 1 of 1: fumarate hydratase (EC 4.2.1.2). Genes: fumC (EDD54_2462, A0A4R6RIB4)
  (S)-malate = fumarate + H2O [RHEA:12460]

Not placed at a step:
Other members. Genes: EDD54_4205 (A0A4R6R7X3)

Pathway: tricarboxylic acid cycle (carbohydrate metabolism) in Oharaeibacter diazotrophicus.
